Organism: Indolivaga alginatilytica. Proteins placed by automatic annotation (unreviewed entries).

Sub-pathway: D-alanine from L-alanine
Step 1 of 1: alanine racemase (EC 5.1.1.1). Genes: CLV62_11940 (A0A2V3PN74)
  L-alanine = D-alanine [RHEA:20249]

Pathway: D-alanine biosynthesis (amino-acid biosynthesis) in Indolivaga alginatilytica.
